Organism: Manihot esculenta
Source: MapMan bin assignment (MapMan store resource 540)

Genes assigned to this bin (1):
- LOC110609321 (vacuolar protein sorting-associated protein 25)

MapMan bin: Vesicle trafficking > endocytic trafficking > ESCRT-mediated sorting > ESCRT-II complex > component VPS25
Identifier: 22.3.1.2.2
Parent bin: Vesicle trafficking > endocytic trafficking > ESCRT-mediated sorting > ESCRT-II complex
